Phosphatidylethanolamine biosynthesis in Simplicispira hankyongi

Class: Phospholipid metabolism. Proteins placed by automatic annotation (unreviewed entries).

Sub-pathway: phosphatidylethanolamine from CDP-diacylglycerol
Step 2 of 2: phosphatidylserine decarboxylase (EC 4.1.1.65). Genes: psd (D3F03_01225, A0A398CBK1)
  a 1,2-diacyl-sn-glycero-3-phospho-L-serine + H(+) = a 1,2-diacyl-sn-glycero-3-phosphoethanolamine + CO2 [RHEA:20828]
